Beta-ketoadipate pathway in Pseudonocardia bannensis

Class: Aromatic compound metabolism. Proteins placed by automatic annotation (unreviewed entries).

Sub-pathway: 5-oxo-4,5-dihydro-2-furylacetate from catechol
Step 3 of 3: muconolactone Delta-isomerase (EC 5.3.3.4). Genes: HF519_10455 (A0A848DHG8)
  (S)-muconolactone = (4,5-dihydro-5-oxofuran-2-yl)-acetate [RHEA:12348]
